Glutathione redox reactions II

Organism: Corymbia citriodora
Source: Plant Reactome R-CCI-1119298

Inferred computationally, by protein orthology, from the curated rice pathway; names of forms and residue numbers follow that pathway's proteins.

Parent pathway: Cofactor biosyntheses

Steps:

1. Glutathione-disulfide reductase
Reaction: GSSG + NADPH + H+ -> 2 GSH + NADP+
Compartment: cytosol
Catalyst: Glutathione-disulfide reductase., glutathione-disulfide reductase (NADPH) activity (EC 1.8.1.7)
Where:
  GSSG = glutathione disulfide(2-)
  GSH = glutathionate(1-)
  Glutathione-disulfide reductase. = any of gene-BT93_E1635, gene-BT93_K0649
Follows, from another pathway: glutathione peroxidase (in Glutathione redox reactions I)
Leads on, in another pathway, to: glutathione peroxidase (in Glutathione redox reactions I)

Participating genes (2): gene-BT93_E1635, gene-BT93_K0649